# Multi-process regulation > Programmed Cell Death (PCD) system > PCD suppressor (BI-1)

Organism: Chara braunii
Source: MapMan bin assignment (PLAZA 5.0)

Genes assigned to this bin (1):
- CBR_g30750

Identifier: 27.2.3
Parent bin: Multi-process regulation > Programmed Cell Death (PCD) system
